phaeogem Pelvetia canaliculata: chitin degradation I (archaea)
Organism: Pelvetia canaliculata
3 reactions and 8 genes.

reaction | equation | compartment | EC | gene rule | PMID
(1->4)-2-acetamido-2-deoxy-beta-D-glucan glycanohydrolase | chitin + H2O => 2 a chitodextrin | cytosol | - | (P_canaliculata_contig6_19235_1) or (P_canaliculata_contig23061_11221_1) or (P_canaliculata_contig363_15014_1) or (P_canaliculata_contig152274_6589_1) or (P_canaliculata_contig14413_5654_1) or (P_canaliculata_contig132323_4179_1) | -
N-acetylglucosamine deacetylase | H2O + N-Acetyl-D-glucosamine <=> D-glucosamine + acetate | cytosol | - | P_canaliculata_contig11957_2523_1 | -
ADP-dependent N-acetyl-D-glucosamine kinase | D-glucosamine + ADP => D-glucosamine 6-phosphate + AMP + H+ | cytosol | - | P_canaliculata_contig1286_3701_1 | -

Genes: P_canaliculata_contig6_19235_1, P_canaliculata_contig23061_11221_1, P_canaliculata_contig363_15014_1, P_canaliculata_contig152274_6589_1, P_canaliculata_contig14413_5654_1, P_canaliculata_contig132323_4179_1, P_canaliculata_contig11957_2523_1, P_canaliculata_contig1286_3701_1